Tetrahydrofolate biosynthesis in Candidatus Termititenax aidoneus

Class: Cofactor biosynthesis. Proteins placed by automatic annotation (unreviewed entries).

Sub-pathway: 2-amino-4-hydroxy-6-hydroxymethyl-7,8-dihydropteridine diphosphate from 7,8-dihydroneopterin triphosphate
Step 4 of 4: 2-amino-4-hydroxy-6-hydroxymethyldihydropteridine diphosphokinase (EC 2.7.6.3). Genes: folK (NO1_2209, A0A388TDY7)
  6-hydroxymethyl-7,8-dihydropterin + ATP = (7,8-dihydropterin-6-yl)methyl diphosphate + AMP + H(+) [RHEA:11412]
